Phospholipid metabolism in Kibdelosporangium aridum

Class: Lipid metabolism. Proteins placed by automatic annotation (unreviewed entries).

Other members. Genes: SAMN05661093_04701 (A0A1W2EP07), SAMN05661093_05918 (A0A1Y5XWA9)
